Purine metabolism in Thalassiosira pseudonana CCMP1335
Subsystem of Path2Models BMID000000140726, a genome-scale metabolic model of Thalassiosira pseudonana CCMP1335. It holds 77 reactions and 99 genes.
The model assigns no subsystems; reactions are grouped by the KEGG pathway of their KEGG reaction, so a group may be only a fragment of its pathway. Arrows are two-way because the pipeline did not curate directions.

reaction | equation | compartment | EC | gene rule | PMID
ATP:pyruvate 2-O-phosphotransferase | pyruvate + ATP ⇌ H(+) + ADP + phosphoenolpyruvate | intracellular | 2.7.1.40 | PYK2 or PYK4 or THAPSDRAFT_31810 or PYK1 or NDK1 or NDK3 or NDK4 or NDK2 | -
GTP:pyruvate 2-O-phosphotransferase | H(+) + pyruvate + GTP ⇌ H(+) + GDP(2-) + phosphoenolpyruvate | intracellular | 2.7.1.40 | PYK2 or PYK4 or THAPSDRAFT_31810 or PYK1 or NDK1 or NDK3 or NDK4 or NDK2 | -
2'-Deoxyguanosine 5'-diphosphate:oxidized-thioredoxin 2'-oxidoreductase | thioredoxin + GDP(2-) ⇌ thioredoxin disulfide + H2O + dGDP | intracellular | 1.17.4.1 | RIR1_2 or THAPSDRAFT_32555 or THAPSDRAFT_33670 or RIR1_1 | -
ATP:dGMP phosphotransferase | dGDP + ADP ⇌ ATP + dGMP(2-) | intracellular | 2.7.4.12, 2.7.4.8 | THAPSDRAFT_31703 or THAPSDRAFT_3448 or THAPSDRAFT_37810 | -
2'-Deoxyguanosine 5'-triphosphate diphosphohydrolase | H2O + dGTP(3-) ⇌ H(+) + diphosphate(3-) + dGMP(2-) | intracellular | 3.5.4.25, 3.6.1.-, 3.6.1.19, 3.6.1.23, 3.6.1.55, 3.6.1.56 | THAPSDRAFT_1165 or THAPSDRAFT_30871 | -
ATP:polynucleotide adenylyltransferase | ATP + A 3'-phosphopolynucleotide ⇌ diphosphate(3-) + A 3'-phosphopolynucleotide | intracellular | 2.7.7.19, 2.7.7.48, 2.7.7.6 | RP3A or RPB1 or THAPSDRAFT_20469 or THAPSDRAFT_20688 or THAPSDRAFT_21933 or THAPSDRAFT_22031 or THAPSDRAFT_262598 or RPC25 or THAPSDRAFT_263565 or RPC6 or RPC2 or RPB5 or THAPSDRAFT_269018 or RPC1 or RpbY or RPA2_1 or THAPSDRAFT_37100 or Rpb8 or THAPSDRAFT_39536 or THAPSDRAFT_39698 or RPA1 or RPB21 or THAPSDRAFT_42412 or THAPSDRAFT_6383 or THAPSDRAFT_9746 | -
polyribonucleotide:phosphate adenylyltransferase | A 3'-phosphopolynucleotide + phosphate ⇌ A 3'-phosphopolynucleotide + ADP | intracellular | 2.7.7.8 | THAPSDRAFT_268644 | -
polyribonucleotide:phosphate guanylyltransferase | A 3'-phosphopolynucleotide + phosphate ⇌ GDP(2-) + A 3'-phosphopolynucleotide | intracellular | 2.7.7.8 | THAPSDRAFT_268644 | -
GTP:RNA guanylyltransferase (DNA-directed) | A 3'-phosphopolynucleotide + GTP ⇌ diphosphate(3-) + A 3'-phosphopolynucleotide | intracellular | 2.7.7.48, 2.7.7.6 | RP3A or RPB1 or THAPSDRAFT_20469 or THAPSDRAFT_20688 or THAPSDRAFT_21933 or THAPSDRAFT_22031 or THAPSDRAFT_262598 or RPC25 or THAPSDRAFT_263565 or RPC6 or RPC2 or RPB5 or THAPSDRAFT_269018 or RPC1 or RpbY or RPA2_1 or THAPSDRAFT_37100 or Rpb8 or THAPSDRAFT_39536 or THAPSDRAFT_39698 or RPA1 or RPB21 or THAPSDRAFT_42412 or THAPSDRAFT_6383 or THAPSDRAFT_9746 | -
Deoxyadenosine 5'-triphosphate:DNA deoxynucleotidyltransferase (DNA-directed) | diphosphate(3-) + DNA ⇌ dATP + DNA | intracellular | 2.7.7.7 | THAPSDRAFT_1622 or THAPSDRAFT_23058 or THAPSDRAFT_263717 or THAPSDRAFT_268553 or THAPSDRAFT_270013 or DPO1 or THAPSDRAFT_37328 or THAPSDRAFT_3787 or THAPSDRAFT_bd439 or THAPS_19632 or THAPSDRAFT_264222 | -
ATP:dADP phosphotransferase | ATP + dADP ⇌ dATP + ADP | intracellular | 2.7.4.6 | NDK1 or NDK3 or NDK4 or NDK2 or PYK2 or PYK4 or THAPSDRAFT_31810 or PYK1 | -
dATP:pyruvate 2-O-phosphotransferase | pyruvate + dATP ⇌ H(+) + dADP + phosphoenolpyruvate | intracellular | 2.7.1.40 | PYK2 or PYK4 or THAPSDRAFT_31810 or PYK1 or NDK1 or NDK3 or NDK4 or NDK2 | -
2'-Deoxyadenosine 5'-diphosphate:oxidized-thioredoxin 2'-oxidoreductase | thioredoxin + ADP ⇌ thioredoxin disulfide + H2O + dADP | intracellular | 1.17.4.1 | RIR1_2 or THAPSDRAFT_32555 or THAPSDRAFT_33670 or RIR1_1 | -
ATP:dAMP phosphotransferase | dADP + ADP ⇌ ATP + dAMP | intracellular | 2.7.4.11, 2.7.4.3 | THAPSDRAFT_18662 or THAPSDRAFT_261744 or THAPSDRAFT_31809 or THAPSDRAFT_9511 | -
dGTP:pyruvate 2-O-phosphotransferase | pyruvate + dGTP(3-) ⇌ H(+) + dGDP + phosphoenolpyruvate | intracellular | 2.7.1.40 | PYK2 or PYK4 or THAPSDRAFT_31810 or PYK1 or NDK1 or NDK3 or NDK4 or NDK2 | -
ATP:dGDP phosphotransferase | H(+) + ATP + dGDP ⇌ dGTP(3-) + ADP | intracellular | 2.7.4.6 | NDK1 or NDK3 or NDK4 or NDK2 or PYK2 or PYK4 or THAPSDRAFT_31810 or PYK1 | -
Deoxyguanosine 5'-triphosphate:DNA deoxynucleotidyltransferase (DNA-directed) | diphosphate(3-) + DNA ⇌ dGTP(3-) + DNA | intracellular | 2.7.7.7 | THAPSDRAFT_1622 or THAPSDRAFT_23058 or THAPSDRAFT_263717 or THAPSDRAFT_268553 or THAPSDRAFT_270013 or DPO1 or THAPSDRAFT_37328 or THAPSDRAFT_3787 or THAPSDRAFT_bd439 or THAPS_19632 or THAPSDRAFT_264222 | -
AMP:diphosphate phospho-D-ribosyltransferase | adenine + 5-phosphoribosyl diphosphate ⇌ diphosphate(3-) + AMP | intracellular | 2.4.2.7, 2.4.2.8 | APT2 | -
Xanthosine-5'-phosphate:ammonia ligase (AMP-forming) | 2 H(+) + diphosphate(3-) + GMP(3-) + AMP ⇌ NH4(+) + 5'-xanthylate(2-) + ATP | intracellular | 6.3.4.1, 6.3.5.2 | THAPSDRAFT_40223 | -
AMP aminohydrolase | H(+) + AMP + H2O ⇌ IMP(2-) + NH4(+) | intracellular | 3.5.4.17, 3.5.4.6 | THAPSDRAFT_13021 | -
IMP:L-aspartate ligase (GDP-forming) | H(+) + IMP(2-) + L-aspartate(1-) + GTP ⇌ 2 H(+) + GDP(2-) + N(6)-(1,2-dicarboxylatoethyl)-AMP(4-) + phosphate | intracellular | 6.3.4.4 | PURA | -
N6-(1,2-dicarboxyethyl)AMP AMP-lyase (fumarate-forming) | AMP + fumarate(2-) ⇌ N(6)-(1,2-dicarboxylatoethyl)-AMP(4-) | intracellular | 4.3.2.2 | ADL | -
GDP phosphohydrolase | H2O + GDP(2-) ⇌ H(+) + GMP(3-) + phosphate | intracellular | 3.6.1.42, 3.6.1.5, 3.6.1.6 | THAPSDRAFT_31247 | -
Xanthosine-5'-phosphate:L-glutamine amido-ligase (AMP-forming) | H2O + 5'-xanthylate(2-) + ATP + L-glutamine zwitterion ⇌ 2 H(+) + diphosphate(3-) + GMP(3-) + AMP + L-glutamate | intracellular | 6.3.4.1, 6.3.5.2 | THAPSDRAFT_40223 | -
5'-Phosphoribosylformylglycinamide:L-glutamine amido-ligase (ADP-forming) | H2O + ATP + L-glutamine zwitterion + N(2)-formyl-N(1)-(5-phospho-D-ribosyl)glycinamide(2-) ⇌ H(+) + 2-(Formamido)-N1-(5-prime-phosphoribosyl)acetamidine + ADP + L-glutamate + phosphate | intracellular | 6.3.5.3 | THAPSDRAFT_30301 | -
2-(Formamido)-N1-(5-phosphoribosyl)acetamidine cyclo-ligase (ADP-forming) | H(+) + ATP + 2-(Formamido)-N1-(5-prime-phosphoribosyl)acetamidine ⇌ H(+) + 5-amino-1-(5-phosphonato-D-ribosyl)imidazol-3-ium + ADP + phosphate | intracellular | 6.3.3.1 | THAPSDRAFT_20580 | -
1-(5-phospho-D-ribosyl)-5-amino-4-imidazolecarboxylate carboxy-lyase | 2 H(+) + 5-amino-1-(5-phosphonato-D-ribosyl)imidazole-4-carboxylate ⇌ CO(2) + 5-amino-1-(5-phosphonato-D-ribosyl)imidazol-3-ium | intracellular | 4.1.1.21 | THAPSDRAFT_21670 | -
Urea amidohydrolase | 2 H(+) + urea + H2O ⇌ CO(2) + 2 NH4(+) | intracellular | 3.5.1.5 | URE | -
Deoxyadenosine aminohydrolase | H(+) + H2O + 2'-deoxyadenosine ⇌ NH4(+) + 2'-deoxyinosine | intracellular | 3.5.4.17, 3.5.4.4 | THAPSDRAFT_37724 | -
Deoxyinosine:orthophosphate ribosyltransferase | hypoxanthine + 2-deoxy-alpha-D-ribose 1-phosphate(2-) ⇌ phosphate + 2'-deoxyinosine | intracellular | 2.4.2.1, 2.4.2.4 | PNP1 | -
Adenosine aminohydrolase | H(+) + H2O + adenosine ⇌ NH4(+) + inosine | intracellular | 3.5.4.4 | THAPSDRAFT_37724 | -
inosine:phosphate alpha-D-ribosyltransferase | hypoxanthine + alpha-D-ribose 1-phosphate(2-) ⇌ inosine + phosphate | intracellular | 2.4.2.1, 2.4.2.15, 2.4.2.44 | PNP1 | -
ATP:GMP phosphotransferase | H(+) + GMP(3-) + ATP ⇌ GDP(2-) + ADP | intracellular | 2.7.4.8 | THAPSDRAFT_31703 or THAPSDRAFT_3448 or THAPSDRAFT_37810 | -
ATP:GDP phosphotransferase | H(+) + GTP + ADP ⇌ ATP + GDP(2-) | intracellular | 2.7.4.6, 2.7.4.8 | NDK1 or NDK3 or NDK4 or NDK2 or PYK2 or PYK4 or THAPSDRAFT_31810 or PYK1 | -
Guanosine 3',5'-cyclic phosphate 5'-nucleotidohydrolase | H2O + 3',5'-cyclic GMP(1-) ⇌ H(+) + GMP(3-) | intracellular | 3.1.4.17, 3.1.4.35 | THAPSDRAFT_260754 or THAPSDRAFT_260917 or THAPSDRAFT_261018 or THAPSDRAFT_262976 or THAPSDRAFT_264344 or THAPSDRAFT_32760 | -
GTP diphosphohydrolase (diphosphate-forming) | H2O + GTP ⇌ H(+) + diphosphate(3-) + GMP(3-) | intracellular | 3.5.4.25, 3.6.1.19, 3.6.1.55, 3.6.1.8, 3.6.1.9 | THAPSDRAFT_1165 or THAPSDRAFT_30871 | -
GMP:diphosphate 5-phospho-alpha-D-ribosyltransferase | guanine + 5-phosphoribosyl diphosphate ⇌ diphosphate(3-) + GMP(3-) | intracellular | 2.4.2.22, 2.4.2.7, 2.4.2.8 | APT2 | -
GTP diphosphate-lyase (cyclizing; 3',5'-cyclic-GMP-forming) | diphosphate(3-) + 3',5'-cyclic GMP(1-) ⇌ GTP | intracellular | 4.6.1.1, 4.6.1.2 | THAPSDRAFT_263953 | -
ATP:sulfate adenylyltransferase | H(+) + ATP + sulfate ⇌ diphosphate(3-) + adenosine 5'-phosphosulfate | intracellular | 2.7.7.4 | THAPSDRAFT_1326 or THAPSDRAFT_269714 | -
ATP:adenylylsulfate 3'-phosphotransferase | H(+) + 3'-phosphoadenosine-5'-phosphosulfate + ADP ⇌ adenosine 5'-phosphosulfate + ATP | intracellular | 2.7.1.25 | THAPSDRAFT_269714 or ASK1 or THAPSDRAFT_263360 or THAPSDRAFT_263722 | -
Inosine 5'-triphosphate pyrophosphohydrolase | H2O + ITP(3-) ⇌ H(+) + diphosphate(3-) + IMP(2-) | intracellular | 3.6.1.-, 3.6.1.19, 3.6.1.8 | THAPSDRAFT_1165 or THAPSDRAFT_30871 | -
IMP:NAD+ oxidoreductase | H(+) + NADH(2-) + 5'-xanthylate(2-) ⇌ IMP(2-) + H2O + NAD(+) | intracellular | 1.1.1.205 | THAPSDRAFT_268688 | -
IDP phosphohydrolase | H2O + IDP ⇌ H(+) + IMP(2-) + phosphate | intracellular | 3.1.3.2, 3.1.3.31, 3.6.1.15, 3.6.1.42, 3.6.1.5, 3.6.1.6, 3.6.1.9, 3.6.4.9 | THAPSDRAFT_31247 | -
IMP 1,2-hydrolase (decyclizing) | IMP(2-) + H2O ⇌ 5-formamido-1-(5-phospho-D-ribosyl)imidazole-4-carboxamide(2-) | intracellular | 2.1.2.3, 3.5.4.10 | THAPSDRAFT_28330 | -
10-Formyltetrahydrofolate:5'-phosphoribosyl-5-amino-4-imidazolecarboxamide formyltransferase | 10-formyltetrahydrofolate(2-) + 5-amino-1-(5-phospho-D-ribosyl)imidazole-4-carboxamide(2-) ⇌ 5-formamido-1-(5-phospho-D-ribosyl)imidazole-4-carboxamide(2-) + (6S)-5,6,7,8-tetrahydrofolate | intracellular | 2.1.2.3 | THAPSDRAFT_28330 | -
5-formaminoimidazole-4-carboxamide-1-beta-D-ribofuranosyl 5'-monophosphate synthetase | ATP + 5-amino-1-(5-phospho-D-ribosyl)imidazole-4-carboxamide(2-) + formate ⇌ 5-formamido-1-(5-phospho-D-ribosyl)imidazole-4-carboxamide(2-) + ADP + phosphate | intracellular | 6.3.4.- | THAPSDRAFT_28330 | -
10-Formyltetrahydrofolate:5'-phosphoribosylglycinamide formyltransferase | H(+) + N(2)-formyl-N(1)-(5-phospho-D-ribosyl)glycinamide(2-) + (6S)-5,6,7,8-tetrahydrofolate ⇌ 10-formyltetrahydrofolate(2-) + N(1)-(5-phospho-D-ribosyl)glycinamide(1-) | intracellular | 2.1.2.2 | THAPSDRAFT_28330 | -
5-Phospho-D-ribosylamine:glycine ligase (ADP-forming) | H(+) + N(1)-(5-phospho-D-ribosyl)glycinamide(1-) + ADP + phosphate ⇌ glycine + ATP + 5-phosphonato-D-ribosylaminium(1-) | intracellular | 6.3.4.13 | THAPSDRAFT_20580 | -
hypoxanthine:NAD+ oxidoreductase | H2O + hypoxanthine + NAD(+) ⇌ H(+) + NADH(2-) + 9H-xanthine | intracellular | 1.1.1.204, 1.17.1.4 | THAPSDRAFT_270071 | -
xanthine:NAD+ oxidoreductase | H(+) + NADH(2-) + 7,9-dihydro-1H-purine-2,6,8(3H)-trione ⇌ 9H-xanthine + H2O + NAD(+) | intracellular | 1.1.1.204, 1.17.1.4 | THAPSDRAFT_270071 | -
Xanthine:oxygen oxidoreductase | hydrogen peroxide + 7,9-dihydro-1H-purine-2,6,8(3H)-trione ⇌ 9H-xanthine + H2O + dioxygen | intracellular | 1.17.3.2 | THAPSDRAFT_270071 | -
Hypoxanthine:oxygen oxidoreductase | H2O + hypoxanthine + dioxygen ⇌ 9H-xanthine + hydrogen peroxide | intracellular | 1.17.1.4, 1.17.3.2, 1.2.3.11 | THAPSDRAFT_270071 | -
Xanthosine:orthophosphate ribosyltransferase | 9H-xanthine + alpha-D-ribose 1-phosphate(2-) ⇌ xanthosine + phosphate | intracellular | 2.4.2.-, 2.4.2.1 | PNP1 | -
XTP pyrophosphohydrolase | H(+) + diphosphate(3-) + 5'-xanthylate(2-) ⇌ XTP(3-) + H2O | intracellular | 3.6.1.-, 3.6.1.19 | THAPSDRAFT_1165 or THAPSDRAFT_30871 | -
2'-Deoxyinosine-5'-triphosphate pyrophosphohydrolase | dITP + H2O ⇌ H(+) + diphosphate(3-) + dIMP | intracellular | 3.6.1.-, 3.6.1.19 | THAPSDRAFT_1165 or THAPSDRAFT_30871 | -
1-(5'-Phosphoribosyl)-5-amino-4-imidazolecarboxamide:pyrophosphate phosphoribosyltransferase | 5-phosphoribosyl diphosphate + 5-amino-4-imidazolecarboxyamide ⇌ diphosphate(3-) + 5-amino-1-(5-phospho-D-ribosyl)imidazole-4-carboxamide(2-) | intracellular | 2.4.2.7 | APT2 | -
1-(5'-Phosphoribosyl)-5-amino-4-(N-succinocarboxamide)-imidazole AMP-lyase | (2S)-2-[5-amino-1-(5-O-phosphonato-beta-D-ribosyl)imidazole-4-carboxamido]succinate ⇌ 5-amino-1-(5-phospho-D-ribosyl)imidazole-4-carboxamide(2-) + fumarate(2-) | intracellular | 4.3.2.2 | ADL | -
ATP:D-ribose-5-phosphate diphosphotransferase | H(+) + AMP + 5-phosphoribosyl diphosphate ⇌ ATP + D-ribose 5-phosphate | intracellular | 2.7.6.1 | PRS1 or THAPSDRAFT_37156 | -
D-Ribose 1,5-phosphomutase | alpha-D-ribose 1-phosphate(2-) ⇌ D-ribose 5-phosphate | intracellular | 5.4.2.2, 5.4.2.7 | PGM2 or THAPSDRAFT_270348 or THAPS_263111 | -
ADP-ribose ribophosphohydrolase | H2O + ADP-D-ribose ⇌ 2 H(+) + AMP + D-ribose 5-phosphate | intracellular | 3.6.1.-, 3.6.1.13, 3.6.1.21, 3.6.1.53 | THAPSDRAFT_16656 or THAPSDRAFT_262610 | -
1-(5-Phosphoribosyl)-5-amino-4-carboxyimidazole:L-aspartate ligase (ADP-forming) | H(+) + (2S)-2-[5-amino-1-(5-O-phosphonato-beta-D-ribosyl)imidazole-4-carboxamido]succinate + ADP + phosphate ⇌ ATP + L-aspartate(1-) + 5-amino-1-(5-phosphonato-D-ribosyl)imidazole-4-carboxylate | intracellular | 6.3.2.6 | THAPSDRAFT_270389 | -
adenosine 3',5'-phosphate 5'-nucleotidohydrolase | H2O + 3',5'-cyclic AMP(1-) ⇌ H(+) + AMP | intracellular | 3.1.4.17, 3.1.4.53 | THAPSDRAFT_260754 or THAPSDRAFT_260917 or THAPSDRAFT_261018 or THAPSDRAFT_262976 or THAPSDRAFT_264344 or THAPSDRAFT_32760 | -
ATP:ADP phosphatransferase | ATP + ADP ⇌ ATP + ADP | intracellular | 2.4.2.12, 2.7.4.6, 3.6.4.10 | NDK1 or NDK3 or NDK4 or NDK2 or PYK2 or PYK4 or THAPSDRAFT_31810 or PYK1 | -
ATP:AMP phosphotransferase | AMP + ATP ⇌ 2 ADP | intracellular | 2.7.4.3 | THAPSDRAFT_18662 or THAPSDRAFT_261744 or THAPSDRAFT_31809 or THAPSDRAFT_9511 | -
ATP:adenosine 5'-phosphotransferase | H(+) + AMP + ADP ⇌ adenosine + ATP | intracellular | 2.7.1.20, 2.7.1.74 | AK2 | -
Adenosine:phosphate alpha-D-ribosyltransferase | adenosine + phosphate ⇌ adenine + alpha-D-ribose 1-phosphate(2-) | intracellular | 2.4.2.1, 2.4.2.28 | PNP1 | -
Deoxyadenosine:orthophosphate ribosyltransferase | adenine + 2-deoxy-alpha-D-ribose 1-phosphate(2-) ⇌ 2'-deoxyadenosine + phosphate | intracellular | 2.4.2.1, 2.4.2.4 | PNP1 | -
Adenosine ribohydrolase | H2O + adenosine ⇌ adenine + beta-D-ribose | intracellular | 3.2.2.1, 3.2.2.7, 3.2.2.8 | PNP1 | -
guanosine:phosphate alpha-D-ribosyltransferase | guanine + alpha-D-ribose 1-phosphate(2-) ⇌ guanosine + phosphate | intracellular | 2.4.2.1, 2.4.2.15 | PNP1 | -
Adenosine 5'-monophosphate phosphohydrolase | adenosine + phosphate ⇌ AMP + H2O | intracellular | 3.1.3.1, 3.1.3.2, 3.1.3.31, 3.1.3.5, 3.1.3.6, 3.6.1.11, 3.6.1.5, 3.6.1.9 | AK2 | -
ATP:IDP phosphotransferase | H(+) + ATP + IDP ⇌ ITP(3-) + ADP | intracellular | 2.7.4.6 | NDK1 or NDK3 or NDK4 or NDK2 | -
Deoxyguanosine:orthophosphate ribosyltransferase | guanine + 2-deoxy-alpha-D-ribose 1-phosphate(2-) ⇌ 2'-deoxyguanosine + phosphate | intracellular | 2.4.2.1, 2.4.2.4 | PNP1 | -
Allantoate amidinohydrolase | H2O + allantoate ⇌ urea + (-)-ureidoglycolate | intracellular | 3.5.3.4 | THAPSDRAFT_262034 | -
guanosine 3'-diphosphate 5'-triphosphate 5'-phosphohydrolase | 2 H(+) + guanosine 3',5'-bis(diphosphate) + phosphate ⇌ H(+) + guanosine 3'-diphosphate 5'-triphosphate + H2O | intracellular | 3.6.1.11, 3.6.1.40 | THAPSDRAFT_22150 or THAPSDRAFT_24568 | -
P1,P4-bis(5'-adenosyl)-tetraphosphate nucleotidebisphosphohydrolase | 2 H(+) + 2 ADP ⇌ P(1),P(4)-bis(5'-adenosyl) tetraphosphate(4-) + H2O | intracellular | 3.6.1.41 | THAPSDRAFT_10081 | -
ATP:dIDP phosphotransferase | dIDP + ATP ⇌ dITP + ADP | intracellular | 2.7.4.6 | NDK1 or NDK3 or NDK4 or NDK2 | -
P1,P3-bis(5'-adenosyl)-triphosphate adenylohydrolase | H2O + P(1),P(3)-bis(5'-adenosyl) triphosphate(4-) ⇌ 2 H(+) + AMP + ADP | intracellular | 3.6.1.29 | THAPSDRAFT_283 | -

Genes: PYK2, PYK4, THAPSDRAFT_31810, PYK1, NDK1, NDK3, NDK4, NDK2, PRS1, THAPSDRAFT_37156, PGM2, THAPSDRAFT_270348, THAPS_263111, RIR1_2, THAPSDRAFT_32555, THAPSDRAFT_33670, RIR1_1, THAPSDRAFT_270071, THAPSDRAFT_20580, THAPSDRAFT_28330, ADL, THAPSDRAFT_270389, THAPSDRAFT_21670, THAPSDRAFT_268644, THAPSDRAFT_260754, THAPSDRAFT_260917, THAPSDRAFT_261018, THAPSDRAFT_262976, THAPSDRAFT_264344, THAPSDRAFT_32760, RP3A, RPB1, THAPSDRAFT_20469, THAPSDRAFT_20688, THAPSDRAFT_21933, THAPSDRAFT_22031, THAPSDRAFT_262598, RPC25, THAPSDRAFT_263565, RPC6, RPC2, RPB5, THAPSDRAFT_269018, RPC1, RpbY, RPA2_1, THAPSDRAFT_37100, Rpb8, THAPSDRAFT_39536, THAPSDRAFT_39698, RPA1, RPB21, THAPSDRAFT_42412, THAPSDRAFT_6383, THAPSDRAFT_9746, THAPSDRAFT_1622, THAPSDRAFT_23058, THAPSDRAFT_263717, THAPSDRAFT_268553, THAPSDRAFT_270013, DPO1, THAPSDRAFT_37328, THAPSDRAFT_3787, THAPSDRAFT_bd439, THAPS_19632, THAPSDRAFT_264222, THAPSDRAFT_18662, THAPSDRAFT_261744, THAPSDRAFT_31809, THAPSDRAFT_9511, PURA, THAPSDRAFT_13021, AK2, APT2, THAPSDRAFT_37724, PNP1, THAPSDRAFT_268688, THAPSDRAFT_40223, THAPSDRAFT_31247, THAPSDRAFT_31703, THAPSDRAFT_3448, THAPSDRAFT_37810, THAPSDRAFT_262034, URE, THAPSDRAFT_22150, THAPSDRAFT_24568, THAPSDRAFT_263953, THAPSDRAFT_10081, THAPSDRAFT_1326, THAPSDRAFT_269714, ASK1, THAPSDRAFT_263360, THAPSDRAFT_263722, THAPSDRAFT_30301, THAPSDRAFT_1165, THAPSDRAFT_30871, THAPSDRAFT_16656, THAPSDRAFT_262610, THAPSDRAFT_283